Organism: Oleiharenicola lentus. Proteins placed by automatic annotation (unreviewed entries).

Sub-pathway: (S)-malate from isocitrate
Step 2 of 2: malate synthase (EC 2.3.3.9). Genes: aceB (ESB00_06890, A0A4Q1C9B6)
  glyoxylate + acetyl-CoA + H2O = (S)-malate + CoA + H(+) [RHEA:18181]

Pathway: glyoxylate cycle (carbohydrate metabolism) in Oleiharenicola lentus.
